# Non-homologous end-joining - Zalophus californianus (California sea lion)
KEGG pathway zca03450
Organism: Zalophus californianus (California sea lion) (Eukaryotes > Animals > Mammals > Carnivora)
Derived from the reference map by orthology, which does not show that the pathway is active here.
Class: Genetic Information Processing > Replication and repair

## Genes
* DNTT (113923793): DNA nucleotidylexotransferase isoform X1 [K00977; EC 2.7.7.31]
* POLL (113920958): DNA polymerase lambda isoform X1 [K03512; EC 2.7.7.7, 4.2.99.-]
* POLM (113910922): DNA-directed DNA/RNA polymerase mu isoform X1 [K03513; EC 2.7.7.7]
* FEN1 (113914861): flap endonuclease 1 isoform X2 [K04799; EC 3.1.-.-]
* PRKDC (113931193): DNA-dependent protein kinase catalytic subunit isoform X1 [K06642; EC 2.7.11.1]
* LIG4 (113920703): DNA ligase 4 [K10777; EC 6.5.1.1]
* MRE11 (113914547): double-strand break repair protein MRE11 isoform X3 [K10865]
* RAD50 (113929945): DNA repair protein RAD50 isoform X1 [K10866; EC 3.6.-.-]
* XRCC6 (113921336): X-ray repair cross-complementing protein 6 isoform X1 [K10884]
* 113933340: LOW QUALITY PROTEIN: X-ray repair cross-complementing protein 6-like [K10884]
* XRCC5 (113919876): X-ray repair cross-complementing protein 5 isoform X2 [K10885]
* XRCC4 (113929583): DNA repair protein XRCC4 isoform X1 [K10886]
* DCLRE1C (113921908): protein artemis isoform X1 [K10887; EC 3.1.-.-]
* NHEJ1 (113919228): non-homologous end-joining factor 1 isoform X3 [K10980]
